A KEGG organism pathway
Organism: Pochonia chlamydosporia (Eukaryotes > Fungi > Ascomycetes > Sordariomycetes)
Genes are placed on KEGG's reference pathway by orthology. The organism may not use every step.
Only part of this genome's gene assignments is listed here.

Genes:
- VFPPC_13359: SCF complex subunit Skp1 [K03094]
- VFPPC_08823: histone deacetylase RPD3 [K06067; EC 3.5.1.98]
- VFPPC_14291: ubiquitin-conjugating enzyme [K06689; EC 2.3.2.23]
- VFPPC_05919: chromatin assembly factor 1 subunit C [K10752]
- VFPPC_09848: ubiquitin C-terminal hydrolase [K11838; EC 3.4.19.12]
- VFPPC_04724: rRNA processing protein Ipi1 [K14827]

This pathway is Polycomb repressive complex - Pochonia chlamydosporia.
KEGG pathway pchm03083
Class: Genetic Information Processing > Chromosome
